Organism: Panicum hallii
Source: MapMan bin assignment (PLAZA 5.0)

Genes assigned to this bin (1):
- Pahal.2G284400

MapMan bin: Coenzyme metabolism > tetrahydrofolate metabolism > tetrahydrofolate (THF) interconversions > 10-formyl-THF synthetase
Identifier: 7.5.7.1
Parent bin: Coenzyme metabolism > tetrahydrofolate metabolism > tetrahydrofolate (THF) interconversions
